Ether lipid metabolism - Salinimonas marina
KEGG pathway smaa00565
Organism: Salinimonas marina (Prokaryotes > Bacteria > other Gammaproteobacteria > Salinimonas)
Projected from a reference pathway through KEGG orthologs, so not all of it need apply to this organism.
Only part of this genome's gene assignments is listed here.
Class: Metabolism > Lipid metabolism

Reactions
  O-1-Alk-1-enyl-2-acyl-sn-glycero-3-phosphoethanolamine => 1-(1-Alkenyl)-sn-glycero-3-phosphoethanolamine. O-1-Alk-1-enyl-2-acyl-sn-glycero-3-phosphoethanolamine + H2O <=> 1-(1-Alkenyl)-sn-glycero-3-phosphoethanolamine + Carboxylate (R07379, EC 3.1.1.4). Catalysed by phospholipase A1/A2: IT774_04670.
  O-1-Alk-1-enyl-2-acyl-sn-glycero-3-phosphoethanolamine => 2-Acyl-1-(1-alkenyl)-sn-glycero-3-phosphate. O-1-Alk-1-enyl-2-acyl-sn-glycero-3-phosphoethanolamine + H2O <=> 2-Acyl-1-(1-alkenyl)-sn-glycero-3-phosphate + Ethanolamine (R07385, EC 3.1.4.4). Catalysed by phospholipase D1/2: IT774_02570.
  1-Radyl-2-acyl-sn-glycero-3-phosphocholine => 1-Organyl-2-lyso-sn-glycero-3-phosphocholine. 1-Radyl-2-acyl-sn-glycero-3-phosphocholine + H2O <=> 1-Organyl-2-lyso-sn-glycero-3-phosphocholine + Carboxylate (R07387, EC 3.1.1.4). Catalysed by phospholipase A1/A2: IT774_04670.
